Organism: Calamus simplicifolius
Source: MapMan bin assignment (PLAZA 5.0)

Genes assigned to this bin (3):
- CALSI_Maker00016351
- CALSI_Maker00049801
- CALSI_Maker00050952

MapMan bin: Vesicle trafficking > post-Golgi trafficking > clathrin coated vesicle (CCV) machinery > AP-1 trans-Golgi network cargo adaptor complex > small subunit sigma (AP1S)
Identifier: 22.3.1.2.4
Parent bin: Vesicle trafficking > post-Golgi trafficking > clathrin coated vesicle (CCV) machinery > AP-1 trans-Golgi network cargo adaptor complex
